Organism: Tripterygium wilfordii
Source: MapMan bin assignment (PLAZA 5.0)

Genes assigned to this bin (2):
- TWI18G0156
- TWI36G0341

MapMan bin: Cell wall organisation > cutin and suberin > export > cuticular lipid transfer accessory factor (LTPG)
Identifier: 21.9.4.4
Parent bin: Cell wall organisation > cutin and suberin > export
